MapMan bin: Cytoskeleton organisation > microfilament network > actin polymerisation > SCAR/WAVE ARP2/3-activating complex > component SCAR
Species: Oropetium thomaeum
Database: MapMan bin assignment (PLAZA 5.0)
Identifier: 20.2.2.2.4
Parent bin: Cytoskeleton organisation > microfilament network > actin polymerisation > SCAR/WAVE ARP2/3-activating complex

Genes assigned to this bin (3):
- Ot_Chr10_g17051
- Ot_Chr3_gn34183
- Ot_Chr4_gn35058
